Pathway: Viral protein interaction with cytokine and cytokine receptor - Bos mutus (wild yak)
KEGG pathway bom04061
Organism: Bos mutus (wild yak) (Eukaryotes > Animals > Mammals > Artiodactyla)
The steps and any description are KEGG's general ones. This genome's genes are matched to them by orthology.
Class: Environmental Information Processing > Signaling molecules and interaction

[Interactions and regulation (reference wiring, genes placed by orthology)]
- CCL5 group (CCL5, CCL8, CCL14, CCL16, CCL23, 102272192 [CCL3], 102272762 [CCL3], 102287625 [CCL3], 138992036 [CCL3]) activates CCR1.
- CCL23 group (CCL5, CCL23, CCL11, CCL24, CCL26, CCL27, CCL28, 102278637 [CCL27]) activates CCR3.
- CCL20 activates CCR6.
- CCL1 activates CCR8.
- CXCL2 group (CXCL2, CXCL8, 102269246 [CXCL1_2_3], 102271974 [CXCL1_2_3], 102268679 [CXCL5_6], 138988315 [IL8]) activates CXCR1.
- CXCL12 activates CXCR4/ACKR3.
- IL10 activates the complex of IL10RB + IL10RA.
- TNF activates TNFRSF1A and TNFRSF1B.
- LTA activates TNFRSF1A, LTBR and TNFRSF1B.
- TNFSF14 activates LTBR.
- CCL17/CCL22/CCL5 activates CCR4.
- CXCL8 group (CXCL2, CXCL8, PPBP, 102269246 [CXCL1_2_3], 102271974 [CXCL1_2_3], 102268679 [CXCL5_6], 138988315 [IL8]) activates CXCR2.
- IL6 activates IL6R.
- CCL8 group (CCL8, CCL27, 102271913 [CCL2], 102278637 [CCL27]) activates CCR2.
- CCL25 activates CCR9/ACKR4.
- IL2 activates the complex of IL2RG + IL2RB/106700824 [IL2RB] + IL2RA and the complex of IL2RG + IL2RB/106700824 [IL2RB].
- 102272192 [CCL3] group (CCL5, CCL8, 102272192 [CCL3], 102272762 [CCL3], 102287625 [CCL3], 138992036 [CCL3], 102287335 [CCL4]) activates CCR5.
- CCL27/CCL28/102278637 [CCL27] activates CCR10.
- CXCL9 group (CXCL9, CXCL10, CXCL11, CXCL13, 102268959 [PF4]) activates CXCR3.
- CXCL13 activates CXCR5.
- 102285258 [XCL]/102285534 [XCL] activates XCR1.
- IL18/IL37 activates the complex of IL18RAP + IL18R1.
- CCL19/CCL21 activates ACKR4/CCR7.
- CX3CL1 activates CX3CR1.
- IL19/IL20/IL24 activates the complex of IL20RB + IL20RA.
- IL34 activates CSF1R.
- CSF1 activates CSF1R.
- IL20/IL24 activates the complex of IL20RB + IL22RA1.

[Genes]
- TNF (102277911): tumor necrosis factor isoform X1 [K03156]
- TNFRSF1A (102285873): tumor necrosis factor receptor superfamily member 1A [K03158]
- LTBR (102286430): tumor necrosis factor receptor superfamily member 3 [K03159]
- CXCR1 (102269794): C-X-C motif chemokine receptor 1 [K04175]
- CCR1 (102287450): C-C chemokine receptor type 1 [K04176]
- CCR2 (102288304): C-C chemokine receptor type 2 [K04177]
- CCR3 (102288017): C-C motif chemokine receptor 3 [K04178]
- CCR4 (102284604): C-C motif chemokine receptor 4 [K04179]
- CCR5 (102264498): C-C chemokine receptor type 5 [K04180]
- CCR6 (102286429): C-C motif chemokine receptor 6 [K04181]
- CCR7 (102276922): C-C motif chemokine receptor 7 [K04182]
- CCR8 (102277177): C-C motif chemokine receptor 8 [K04183]
- CCR9 (102286587): C-C motif chemokine receptor 9 [K04184]
- CCR10 (102278339): C-C motif chemokine receptor 10 [K04185]
- ACKR4 (102281750): atypical chemokine receptor 4 [K04186]
- CXCR3 (102286399): C-X-C motif chemokine receptor 3 [K04188]
- CXCR4 (102280853): C-X-C chemokine receptor type 4 [K04189]
- CXCR5 (102268815): C-X-C motif chemokine receptor 5 [K04190]
- CX3CR1 (102277456): C-X3-C motif chemokine receptor 1 [K04192]
- XCR1 (102287163): X-C motif chemokine receptor 1 [K04193]
- ACKR3 (102276294): atypical chemokine receptor 3 [K04304]
- TNFSF10 (102287110): tumor necrosis factor ligand superfamily member 10 isoform X1 [K04721]
- CXCR2 (102269514): C-X-C motif chemokine receptor 2 [K05050]
- IL6R (102287439): interleukin-6 receptor subunit alpha [K05055]
- IL6ST (102280532): interleukin-6 receptor subunit beta isoform X1 [K05060]
- IL2RA (102274858): interleukin-2 receptor subunit alpha [K05068]
- IL2RB (102284639): interleukin-2 receptor subunit beta [K05069]
- 106700824: interleukin-2 receptor subunit beta-like [K05069]
- IL2RG (102266681): cytokine receptor common subunit gamma isoform X1 [K05070]
- CSF1R (102272280): macrophage colony-stimulating factor 1 receptor [K05090; EC 2.7.10.1]
- IL10RA (102274768): interleukin-10 receptor subunit alpha [K05134]
- IL10RB (102275508): interleukin-10 receptor subunit beta isoform X1 [K05135]
- IL20RA (102275814): LOW QUALITY PROTEIN: interleukin-20 receptor subunit alpha [K05136]
- IL20RB (102279525): interleukin-20 receptor subunit beta isoform X1 [K05137]
- IL22RA1 (102284614): LOW QUALITY PROTEIN: interleukin-22 receptor subunit alpha-1 [K05138]
- TNFRSF1B (102265200): tumor necrosis factor receptor superfamily member 1B [K05141]
- IL18R1 (102279581): interleukin-18 receptor 1 isoform X1 [K05173]
- IL18RAP (102279858): interleukin 18 receptor accessory protein [K05174]
- IL6 (102287919): interleukin-6 [K05405]
- 102268959: platelet factor 4 [K05407]
- 102272192: C-C motif chemokine 3-like [K05408]
- 102272762: C-C motif chemokine 3 [K05408]
- 102287625: C-C motif chemokine 3 [K05408]
- 138992036: C-C motif chemokine 3-like [K05408]
- CXCL9 (102264638): C-X-C motif chemokine 9 [K05416]
- IL2 (102272426): interleukin-2 [K05429]
- IL10 (102270457): interleukin-10 [K05443]
- IL19 (102274357): interleukin-19 isoform X1 [K05444]
- CSF1 (102269710): macrophage colony-stimulating factor 1 isoform X1 [K05453]
- LTA (102277623): lymphotoxin-alpha [K05468]
- TNFSF14 (102277702): tumor necrosis factor ligand superfamily member 14 [K05477]
- IL18 (102281355): interleukin 18 [K05482]
- IL37 (102283171): interleukin 37 [K05485]
- 102269246: growth-regulated protein homolog gamma isoform X2 [K05505]
- CXCL2 (102269530): C-X-C motif chemokine 2 [K05505]
- 102271974: growth-regulated protein homolog beta [K05505]
- 102268679: C-X-C motif chemokine 6 [K05506]
- 102285258: lymphotactin-like [K05507]
- 102285534: lymphotactin [K05507]
- CX3CL1 (102270401): fractalkine isoform X1 [K05508]
- CCL23 (102288203): C-C motif chemokine 15 [K05511]
- CCL19 (102278916): C-C motif chemokine 19 [K05512]
- CCL28 (102273612): C-C motif chemokine ligand 28 [K05513]
- CCL1 (106701034): C-C motif chemokine ligand 1 [K05514]
- PPBP (106700644): pro-platelet basic protein [K10029]
- CXCL8 (102268124): interleukin-8 [K10030]
- 138988315: C-X-C motif chemokine 15-like [K10030]
- CXCL12 (102275373): stromal cell-derived factor 1 isoform X1 [K10031]
- CXCL13 (102265246): C-X-C motif chemokine ligand 13 [K10032]
- CXCL14 (102285405): C-X-C motif chemokine ligand 14 [K10033]
- CCL5 (102264969): C-C motif chemokine 5 [K12499]
- CXCL10 (102264358): C-X-C motif chemokine 10 [K12671]
- CXCL11 (102269461): C-X-C motif chemokine 11 isoform X1 [K12672]
- 102287335: C-C motif chemokine 4 [K12964]
- CCL25 (102275960): C-C motif chemokine ligand 25 [K13072]
- 102271913: C-C motif chemokine 2 [K14624]
- CCL20 (102264450): C-C motif chemokine 20 isoform X2 [K14625]
- CCL21 (102279199): C-C motif chemokine 21 [K16062]
- CCL8 (102270698): C-C motif chemokine 8 [K16596]
- CCL11 (102271445): eotaxin [K16597]
- CCL27 (102278353): C-C motif chemokine ligand 27 [K16598]
- 102278637: uncharacterized protein [K16598]
- CCL17 (102270699): C-C motif chemokine ligand 17 [K21083]
- CCL14 (102264403): C-C motif chemokine ligand 14 [K21092]
- CCL16 (102273337): C-C motif chemokine ligand 16 [K21093]
- CCL22 (102284427): C-C motif chemokine ligand 22 [K21095]
- CCL26 (102284309): C-C motif chemokine ligand 26 [K21096]
- CCL24 (102284034): C-C motif chemokine ligand 24 [K21097]
- IL34 (102268695): interleukin 34 [K22633]
- IL20 (102274073): interleukin-20 [K22667]
- IL24 (102273503): interleukin-24 [K22668]
